(S)-allantoin degradation in Prauserella flavalba

Class: Nitrogen metabolism. Proteins placed by automatic annotation (unreviewed entries).

Sub-pathway: (S)-ureidoglycolate from allantoate (aminidohydrolase route)
Step 1 of 1: allantoicase (EC 3.5.3.4). Genes: alc (BA062_28920, A0A318LHR3)
  allantoate + H2O = (S)-ureidoglycolate + urea [RHEA:11016]
